Organism: Chiloscyllium punctatum. Proteins placed by automatic annotation (unreviewed entries).

Other members. Genes: chiPu_0002036 (A0A401RZV5), chiPu_0004539 (A0A401S6V0)

Pathway: malonyl-CoA biosynthesis (lipid metabolism) in Chiloscyllium punctatum.
